Nucleotide metabolism
Avicennia marina, MapMan bin assignment (PLAZA 5.0)

Identifier: 6
Child terms with annotated genes: Nucleotide metabolism > purines (61); Nucleotide metabolism > pyrimidines (37); Nucleotide metabolism > deoxynucleotides (20)

Nucleotide metabolism > purines (61):
- MSTRG.10036
- MSTRG.10210
- MSTRG.10293
- MSTRG.10824
- MSTRG.11146
- MSTRG.11287
- MSTRG.11297
- MSTRG.11981
- MSTRG.1275
- MSTRG.13173
- MSTRG.14670
- MSTRG.1532
- MSTRG.15974
- MSTRG.16020
- MSTRG.16368
- MSTRG.16470
- MSTRG.1686
- MSTRG.16876
- MSTRG.179
- MSTRG.18423
- MSTRG.19249
- MSTRG.1939
- MSTRG.19875
- MSTRG.20022
- MSTRG.20436
- MSTRG.21238
- MSTRG.22225
- MSTRG.22751
- MSTRG.22908
- MSTRG.22931
- MSTRG.24085
- MSTRG.24370
- MSTRG.24548
- MSTRG.24699
- MSTRG.24760
- MSTRG.25019
- MSTRG.25453
- MSTRG.26312
- MSTRG.26702
- MSTRG.26820
- MSTRG.269
- MSTRG.27275
- MSTRG.27451
- MSTRG.27866
- MSTRG.3089
- MSTRG.3982
- MSTRG.4704
- MSTRG.4977
- MSTRG.5204
- MSTRG.6640
- MSTRG.701
- MSTRG.7084
- MSTRG.7329
- MSTRG.7527
- MSTRG.7799
- MSTRG.7834
- MSTRG.8159
- MSTRG.8270
- MSTRG.8368
- MSTRG.9035
- MSTRG.927

Nucleotide metabolism > pyrimidines (37):
- MSTRG.17772
- MSTRG.12697
- MSTRG.6051
- MSTRG.22380
- MSTRG.15815
- MSTRG.14508
- MSTRG.20521
- MSTRG.21306
- MSTRG.17101
- MSTRG.12695
- MSTRG.14456
- MSTRG.21670
- MSTRG.20102
- MSTRG.5635
- MSTRG.10112
- MSTRG.5522
- MSTRG.18451
- MSTRG.7019
- MSTRG.27186
- MSTRG.15742
- MSTRG.9351
- MSTRG.24196
- MSTRG.2686
- MSTRG.16383
- MSTRG.20656
- MSTRG.18117
- MSTRG.18468
- MSTRG.5286
- MSTRG.3082
- MSTRG.24089
- MSTRG.2670
- MSTRG.4968
- MSTRG.16992
- MSTRG.9025
- MSTRG.4281
- MSTRG.4967
- MSTRG.19521

Nucleotide metabolism > deoxynucleotides (20):
- MSTRG.2516
- MSTRG.7895
- MSTRG.24097
- MSTRG.7153
- MSTRG.24758
- MSTRG.6650
- MSTRG.17121
- MSTRG.22310
- MSTRG.24015
- MSTRG.25680
- MSTRG.15556
- MSTRG.4936
- MSTRG.28148
- MSTRG.24279
- MSTRG.22299
- MSTRG.1545
- MSTRG.22919
- MSTRG.23293
- MSTRG.1283
- MSTRG.9682
